Heme biosynthesis in Fictibacillus phosphorivorans G25-29

Genome GCF_001629705.1 (Bacilli); 11 of 14 orthologous groups present.

- GlnS, Glutamyl-tRNA synthetase (COG0008; EC 6.1.1.17): ABE65_RS00490 (WP_066390611.1, 489 aa), ABE65_RS01965 (WP_066390957.1, 553 aa)
  tRNA(Glu) + L-glutamate + ATP = L-glutamyl-tRNA(Glu) + AMP + diphosphate
- HemA, Glutamyl-tRNA reductase (COG0373; EC 1.2.1.70): ABE65_RS15085 (WP_066396582.1, 455 aa)
  (S)-4-amino-5-oxopentanoate + tRNA(Glu) + NADP(+) = L-glutamyl-tRNA(Glu) + NADPH + H(+)
- HemL, Glutamate-1-semialdehyde aminotransferase (COG0001; EC 5.4.3.8): ABE65_RS02625 (WP_066391142.1, 428 aa), ABE65_RS15060 (WP_066396563.1, 428 aa)
  (S)-4-amino-5-oxopentanoate = 5-aminolevulinate
- HemB, Delta-aminolevulinic acid dehydratase (porphobilinogen synthase) (COG0113; EC 4.2.1.24): ABE65_RS15065 (WP_066396564.1, 323 aa)
  2 5-aminolevulinate = porphobilinogen + 2 H2O + H(+)
- HemC, Porphobilinogen deaminase (COG0181; EC 2.5.1.61): ABE65_RS15075 (WP_066396572.1, 310 aa)
  4 porphobilinogen + H2O = hydroxymethylbilane + 4 NH4(+)
- HemD, Uroporphyrinogen-III synthase (COG1587; EC 4.2.1.75): ABE65_RS15070 (WP_066396570.1, 250 aa)
  hydroxymethylbilane = uroporphyrinogen III + H2O
- HemE, Uroporphyrinogen-III decarboxylase (COG0407; EC 4.1.1.37): ABE65_RS03665 (WP_066399711.1, 342 aa)
  uroporphyrinogen III + 4 H(+) = coproporphyrinogen III + 4 CO2
- HemN, Coproporphyrinogen III oxidase, SAM-dependent (COG0635; EC 1.3.98.3): ABE65_RS14460 (WP_066396312.1, 381 aa)
  coproporphyrinogen III + 2 S-adenosyl-L-methionine = protoporphyrinogen IX + 2 5'-deoxyadenosine + 2 L-methionine + 2 CO2
- HemY, Protoporphyrinogen IX oxidase (COG1232; EC 1.3.3.4): ABE65_RS03675 (WP_066399713.1, 468 aa)
  protoporphyrinogen IX + 3 O2 = protoporphyrin IX + 3 H2O2
- HemH, Protoheme ferro-lyase (ferrochelatase) (COG0276; EC 4.99.1.1): ABE65_RS03670 (WP_066391412.1, 313 aa)
- CysG2, Siroheme synthase (precorrin-2 oxidase/ferrochelatase domain) (COG1648; EC 1.3.1.76): ABE65_RS10015 (WP_066394272.1, 212 aa)
  precorrin-2 + NAD(+) = sirohydrochlorin + NADH + 2 H(+)
Not found in this genome: HemF (COG0408), FldA (COG0716), HemJ (COG1981)
